Pantothenate/CoA biosynthesis in Oryzomicrobium terrae TPP412

Genome GCF_008274805.1 (Betaproteobacteria); 6 of 13 orthologous groups present.

- PanB, Ketopantoate hydroxymethyltransferase (COG0413; EC 2.1.2.11): OTERR_RS12120 (WP_149425915.1, 270 aa)
  (6R)-5,10-methylene-5,6,7,8-tetrahydrofolate + 3-methyl-2-oxobutanoate + H2O = 2-dehydropantoate + (6S)-5,6,7,8-tetrahydrofolate
- PanD, Aspartate 1-decarboxylase (COG0853; EC 4.1.1.11): OTERR_RS12130 (WP_054621270.1, 126 aa)
  L-aspartate + H(+) = beta-alanine + CO2
- PanC, Pantothenate synthetase (pantoate--beta-alanine ligase, AMP-forming) (COG0414; EC 6.3.2.1): OTERR_RS12125 (WP_149425916.1, 282 aa)
  (R)-pantoate + beta-alanine + ATP = (R)-pantothenate + AMP + diphosphate + H(+)
- CoaBC, Phosphopantothenoylcysteine synthetase (COG0452; EC 4.1.1.36;EC 6.3.2.5): OTERR_RS03470 (WP_246154312.1, 414 aa)
  N-[(R)-4-phosphopantothenoyl]-L-cysteine + H(+) = (R)-4'-phosphopantetheine + CO2; (R)-4'-phosphopantothenate + L-cysteine + CTP = N-[(R)-4-phosphopantothenoyl]-L-cysteine + CMP + diphosphate + H(+)
- CoaD, Phosphopantetheine adenylyltransferase (COG0669; EC 2.7.7.3): OTERR_RS02025 (WP_054621957.1, 168 aa)
  (R)-4'-phosphopantetheine + ATP + H(+) = 3'-dephospho-CoA + diphosphate
- CoaE, Dephospho-CoA kinase (COG0237; EC 2.7.1.24): OTERR_RS02370 (WP_149424742.1, 218 aa)
  3'-dephospho-CoA + ATP = ADP + CoA + H(+)
Not found in this genome: PanE (COG1893), GadA (COG0076), aPPS (COG1701), CoaA (COG1072), PanK (COG5146), PoK (COG1829), CAB4 (COG1019)
